Cytokine-cytokine receptor interaction - Meleagris gallopavo (turkey)
KEGG pathway mgp04060
Organism: Meleagris gallopavo (turkey) (Eukaryotes > Animals > Birds > Galliformes)
The steps and any description are KEGG's general ones. This genome's genes are matched to them by orthology.
Class: Environmental Information Processing > Signaling molecules and interaction

Cytokines are soluble extracellular proteins or glycoproteins that are crucial intercellular regulators and mobilizers of cells engaged in innate as well as adaptive inflammatory host defenses, cell growth, differentiation, cell death, angiogenesis, and development and repair processes aimed at the restoration of homeostasis. Cytokines are released by various cells in the body, usually in response to an activating stimulus, and they induce responses through binding to specific receptors on the cell surface of target cells. Cytokines can be grouped by structure into different families and their receptors can likewise be grouped.

Interactions and regulation (reference wiring, genes placed by orthology)
  IL6 activates the complex of IL6ST + IL6R.
  LOC104915046 activates the complex of IFNAR2 + IFNAR1.
  LOC100548721 activates LOC100544289/LOC104911548 and ACKR4.
  CCL19 activates ACKR4 and CCR7.
  CCL21 activates ACKR4 and CCR7.
  LOC100545600 activates CCR5/100540172 [CCR5].
  LOC100544883/LOC100545035 activates CCR5/100540172 [CCR5].
  IL8/LOC100546187 activates LOC100540439.
  LOC100303688 activates the complex of IL2RG + IL2RB + 100547769 [IL2RA] and the complex of IL2RG + IL2RB.
  IL12A/IL12B activates the complex of IL12RB2 + IL12RB1.
  IL23A activates the complex of IL12RB1 + IL23R.
  LOC109363864 activates the complex of IFNAR2 + IFNAR1.
  IFNG activates the complex of IFNGR2 + IFNGR1.
  FASLG activates TNFRSF6B and FAS.
  TGFB2 is linked to the complex of TGFBR1 + TGFBR2/100549829 [TGFBR2] (relation type not given).
  TGFB3/109364721 [TGFB3] is linked to the complex of TGFBR1 + TGFBR2/100549829 [TGFBR2] and the complex of ACVRL1 + TGFBR2/100549829 [TGFBR2] (relation type not given).
  GDF15 is linked to TGFBR2/100549829 [TGFBR2] (relation type not given).
  BMP2/LOC104911967 activates the complex of BMPR1A + ACVR2A, the complex of BMPR1A + ACVR2B, the complex of BMPR1A + BMPR2, the complex of ACVR2A + BMPR1B, the complex of BMPR1B + ACVR2B and the complex of BMPR2 + BMPR1B.
  BMP4 activates the complex of BMPR1A + ACVR2A, the complex of BMPR1A + ACVR2B, the complex of BMPR1A + BMPR2, the complex of ACVR2A + BMPR1B, the complex of BMPR1B + ACVR2B and the complex of BMPR2 + BMPR1B.
  GDF5 activates the complex of BMPR1A + ACVR2A, the complex of BMPR1A + ACVR2B, the complex of BMPR1A + BMPR2, the complex of ACVR2A + BMPR1B, the complex of BMPR1B + ACVR2B and the complex of BMPR2 + BMPR1B.
  CCL17 activates CCR4.
  LOC100545187 activates CCR4 and CCR5/100540172 [CCR5].
  IL15 activates the complex of IL15RA + IL2RG + IL2RB.
  IL21 activates the complex of IL21R + IL2RG.
  IL1RN activates the complex of IL1RAP + 100540676 [IL1R1] and IL1R2.
  LOC104916891 activates the complex of IL1RAP + 100542828 [IL1RL2].
  TNFSF15 activates TNFRSF6B and TNFRSF25.
  TNFSF10 activates TNFRSF10B/100539605 [TNFRSF10A_B].
  GDF2 is linked to the complex of ACVRL1 + ACVR2A and the complex of ACVRL1 + BMPR2 (relation type not given).
  BMP10 is linked to the complex of ACVRL1 + ACVR2A and the complex of ACVRL1 + BMPR2 (relation type not given).
  INHA is linked to ACVR2A and ACVR2B (relation type not given).
  BMP3 is linked to ACVR2B (relation type not given).
  GDF7 activates the complex of BMPR1A + ACVR2A, the complex of BMPR1A + ACVR2B, the complex of BMPR1A + BMPR2, the complex of ACVR2A + BMPR1B, the complex of BMPR1B + ACVR2B and the complex of BMPR2 + BMPR1B.
  BMP15 activates the complex of BMPR2 + BMPR1B.
  LOC104910575/LOC109367188/LOC109367190 activates CXCR5.
  CXCL12 activates CXCR4 and ACKR3.
  CLCF1 activates the complex of CNTFR + 100545239 [LIFR] + IL6ST.
  CNTF/104915450 [CNTF] activates the complex of CNTFR + 100545239 [LIFR] + IL6ST.
  LIF activates the complex of 100545239 [LIFR] + IL6ST.
  IL18 activates the complex of IL18RAP + IL18R1.
  EDA activates EDAR.
  EDA activates EDA2R.
  NGF activates NGFR/100539302 [NGFR].
  GDF10 is linked to the complex of ACVR1B + ACVR2A (relation type not given).
  GDF11 is linked to the complex of TGFBR1 + ACVR2A, the complex of TGFBR1 + ACVR2B, the complex of ACVR1B + ACVR2A and the complex of ACVR1B + ACVR2B (relation type not given).
  LOC100546746 activates the complex of IL17RA + IL17RC.
  TNFSF11 activates TNFRSF11B and TNFRSF11A.
  TNFSF8 activates TNFRSF8.
  INHBA is linked to the complex of ACVR1B + ACVR2A and the complex of ACVR1B + ACVR2B (relation type not given).
  INHBB is linked to the complex of ACVR1B + ACVR2A, the complex of ACVR1B + ACVR2B, the complex of ACVR1C + ACVR2A and the complex of ACVR1C + ACVR2B (relation type not given).
  GDF1 is linked to the complex of ACVR1B + ACVR2A, the complex of ACVR1B + ACVR2B, the complex of ACVR1C + ACVR2A and the complex of ACVR1C + ACVR2B (relation type not given).
  NODAL is linked to the complex of ACVR1B + ACVR2A, the complex of ACVR1B + ACVR2B, the complex of ACVR1C + ACVR2A and the complex of ACVR1C + ACVR2B (relation type not given).
  MSTN activates the complex of TGFBR1 + ACVR2B and the complex of ACVR1B + ACVR2B.
  BMP6 activates the complex of ACVR2A + ACVR1, the complex of ACVR1 + ACVR2B, the complex of BMPR2 + ACVR1, the complex of BMPR1A + ACVR2A, the complex of BMPR1A + ACVR2B, the complex of BMPR1A + BMPR2, the complex of BMPR1B + ACVR2A, the complex of BMPR1B + ACVR2B and the complex of BMPR2 + BMPR1B.
  BMP7 activates the complex of ACVR2A + ACVR1, the complex of ACVR1 + ACVR2B, the complex of BMPR2 + ACVR1, the complex of BMPR1A + ACVR2A, the complex of BMPR1A + ACVR2B, the complex of BMPR1A + BMPR2, the complex of BMPR1B + ACVR2A, the complex of BMPR1B + ACVR2B and the complex of BMPR2 + BMPR1B.
  BMP8A activates the complex of ACVR2A + ACVR1, the complex of ACVR1 + ACVR2B, the complex of BMPR2 + ACVR1, the complex of BMPR1A + ACVR2A, the complex of BMPR1A + ACVR2B, the complex of BMPR1A + BMPR2, the complex of BMPR1B + ACVR2A, the complex of BMPR1B + ACVR2B and the complex of BMPR2 + BMPR1B.
  LOC100541131 activates XCR1.
  IL10 activates the complex of IL10RB + IL10RA.
  LOC100547361 activates the complex of IL17RA + IL17RC.
  IL17C activates IL17RE.
  CD40LG activates CD40.
  TNFSF4 activates TNFRSF4.
  GDF9 is linked to the complex of ACVR1B + BMPR2 (relation type not given).
  CCL20 activates CCR6.
  CX3CL1 activates CX3CR1.
  LOC100303681 activates GHR.
  PRL/LOC100539893 activates PRLR.
  THPO activates MPL.
  LOC104914490 activates the complex of IL20RA + IL20RB and the complex of IL22RA1 + IL20RB.
  IL22 activates the complex of IL10RB + IL22RA1.
  IL26 activates the complex of IL20RA + IL10RB.
  IL16 activates CD4.
  TNFSF13B activates TNFRSF13B and TNFRSF13C.
  AMH/100546529 [AMH] is linked to ACVR1 and BMPR1A (relation type not given).
  CSF3 activates CSF3R.
  LOC100550136 activates the complex of IL10RB + IFNLR1.
  IL34 activates CSF1R.
  CSF1 activates CSF1R.

Genes
  IL1RN (100034741): interleukin 1 receptor antagonist [K04519]
  IL8 (100034742): interleukin 8 precursor [K10030]
  LEPR (100125334): leptin receptor precursor [K05062]
  PRLR (100126248): prolactin receptor precursor [K05081]
  CD4 (100126554): CD4 molecule precursor [K06454]
  MSTN (100303659): growth/differentiation factor 8 [K05497]
  INHA (100303661): inhibin alpha chain precursor [K05500]
  INHBA (100303662): inhibin beta A chain [K04667]
  LOC100303681 (100303681): somatotropin [K05438]
  LOC100303688 (100303688): interleukin-15 precursor [K05429]
  IL18 (100303691): interleukin-18 isoform X1 [K05482]
  PRL (100303694): prolactin precursor [K05439]
  IL12B (100303696): interleukin-12 subunit beta [K05425]
  IL10 (100303698): interleukin-10 precursor [K05443]
  TNFSF15 (100538700): tumor necrosis factor ligand superfamily member 15 [K05478]
  RELL1 (100538936): RELT-like protein 1 [K26541]
  CLCF1 (100539019): cardiotrophin-like cytokine factor 1 [K05421]
  BMP7 (100539066): bone morphogenetic protein 7 [K16621]
  100539302: death domain-containing membrane protein NRADD-like [K02583]
  IL10RB (100539434): interleukin-10 receptor subunit beta [K05135]
  IFNAR2 (100539587): interferon alpha/beta receptor 2 isoform X1 [K05131]
  100539605: tumor necrosis factor receptor superfamily member 6-like isoform X1 [K04722]
  LOC100539893 (100539893): prolactin-like [K05439]
  CCR5 (100540018): C-C chemokine receptor type 5 [K04180]
  BMP3 (100540119): bone morphogenetic protein 3 [K05496]
  100540172: C-C chemokine receptor type 5-like [K04180]
  TNFRSF6B (100540193): tumor necrosis factor receptor superfamily member 6B isoform X1 [K05143]
  TNFSF8 (100540245): tumor necrosis factor ligand superfamily member 8 [K05471]
  IL12RB2 (100540289): interleukin 12 receptor beta-2 [K05064]
  XCR1 (100540328): chemokine XC receptor 1 [K04193]
  CCL20 (100540336): C-C motif chemokine 20 [K14625]
  CXCL14 (100540398): C-X-C motif chemokine 14 [K10033]
  LOC100540439 (100540439): C-X-C chemokine receptor type 1-like isoform X1 [K05050]
  EDA (100540488): ectodysplasin-A [K05480]
  CCR7 (100540563): C-C chemokine receptor type 7 [K04182]
  BMP6 (100540581): bone morphogenetic protein 6 [K16620]
  100540676: interleukin-1 receptor type 1-like [K04386]
  IL18R1 (100540830): interleukin-18 receptor 1 isoform X1 [K05173]
  LOC100541131 (100541131): lymphotactin-like [K05507]
  CXCR4 (100541154): C-X-C chemokine receptor type 4 [K04189]
  IL4R (100541265): interleukin-4 receptor subunit alpha isoform X1 [K05071]
  TNFRSF13B (100541677): tumor necrosis factor receptor superfamily member 13B [K05150]
  IL22RA1 (100541684): interleukin-22 receptor subunit alpha-1 isoform X1 [K05138]
  LOC100541995 (100541995): inhibin beta E chain-like [K22689]
  MPL (100542079): thrombopoietin receptor [K05082]
  CSF3R (100542145): granulocyte colony-stimulating factor receptor [K05061]
  INHBC (100542150): LOW QUALITY PROTEIN: inhibin beta C chain [K22688]
  TNFRSF8 (100542296): tumor necrosis factor receptor superfamily member 8 [K05145]
  TNFRSF18 (100542401): tumor necrosis factor receptor superfamily member 18 [K05154]
  TNFRSF11B (100542423): tumor necrosis factor receptor superfamily member 11B isoform X1 [K05148]
  IL7R (100542453): interleukin-7 receptor subunit alpha [K05072]
  IFNGR2 (100542511): interferon gamma receptor 2 [K05133]
  IFNAR1 (100542669): interferon alpha/beta receptor 1 [K05130]
  IL1R2 (100542672): interleukin-1 receptor type 2 [K04387]
  100542828: interleukin 1 receptor-like 2 [K05172]
  IL12A (100542954): interleukin-12 subunit alpha [K05406]
  IL33R (100542982): interleukin-1 receptor-like 1 isoform X1 [K05171]
  IL15 (100543203): interleukin-15 [K05433]
  IL17RE (100543219): interleukin-17 receptor E [K05168]
  BMPR1B (100543302): bone morphogenetic protein receptor type-1B isoform X2 [K13578; EC 2.7.11.30]
  IFNG (100543502): interferon gamma [K04687]
  IL22 (100543654): interleukin-22 [K05445]
  NGF (100543801): beta-nerve growth factor isoform X2 [K02582]
  IL16 (100543883): pro-interleukin-16 isoform X2 [K22628]
  TGFBR1 (100543917): TGF-beta receptor type-1 [K04674; EC 2.7.11.30]
  THPO (100543941): thrombopoietin isoform X1 [K06854]
  TNFRSF1A (100544064): tumor necrosis factor receptor superfamily member 1A isoform X1 [K03158]
  ACVR2B (100544085): activin receptor type-2B [K13596; EC 2.7.11.30]
  RELL2 (100544097): RELT-like protein 2 [K26541]
  BMP4 (100544182): bone morphogenetic protein 4 [K04662]
  LOC100544289 (100544289): C-C chemokine receptor type 8 [K04183]
  CX3CR1 (100544445): CX3C chemokine receptor 1 [K04192]
  TGFB3 (100544554): transforming growth factor beta-3 proprotein [K13377]
  IL17C (100544567): interleukin-17C [K05491]
  IL17B (100544878): interleukin-17B isoform X2 [K05490]
  LOC100544883 (100544883): C-C motif chemokine 4 homolog [K12964]
  TNFRSF1B (100544932): LOW QUALITY PROTEIN: tumor necrosis factor receptor superfamily member 1B [K05141]
  BMP15 (100544957): bone morphogenetic protein 15 [K05498]
  LOC100545035 (100545035): C-C motif chemokine 4-like [K12964]
  IL13RA2 (100545119): interleukin-13 receptor subunit alpha-2 isoform X3 [K05077]
  IL10RA (100545137): interleukin-10 receptor subunit alpha [K05134]
  ACVR2A (100545173): activin receptor type-2A isoform X2 [K04670; EC 2.7.11.30]
  LOC100545187 (100545187): C-C motif chemokine 5 [K12499]
  100545239: leukemia inhibitory factor receptor [K05058]
  CCR4 (100545370): C-C chemokine receptor type 4 [K04179]
  TNFRSF11A (100545473): tumor necrosis factor receptor superfamily member 11A [K05147]
  LOC100545600 (100545600): C-C motif chemokine 3-like [K05408]
  CSF3 (100545706): granulocyte colony-stimulating factor [K05423]
  BMPR1A (100545739): bone morphogenetic protein receptor type-1A [K04673; EC 2.7.11.30]
  CCR6 (100545927): C-C chemokine receptor type 6 [K04181]
  NGFR (100545967): tumor necrosis factor receptor superfamily member 16 [K02583]
  LOC100546187 (100546187): interleukin-8-like [K10030]
  IL34 (100546208): interleukin-34 [K22633]
  EDAR (100546235): tumor necrosis factor receptor superfamily member EDAR [K05162]
  ACKR3 (100546352): atypical chemokine receptor 3 [K04304]
  NODAL (100546430): nodal homolog [K04666]
  CXCR5 (100546525): C-X-C chemokine receptor type 5 [K04190]
  100546529: anti-mullerian hormone [K04665]
  ACVR1 (100546560): LOW QUALITY PROTEIN: activin receptor type-1 [K04675; EC 2.7.11.30]
  CD40LG (100546658): CD40 ligand [K03161]
  LOC100546746 (100546746): interleukin-17A-like [K05489]
  TGFBR2 (100546861): TGF-beta receptor type-2 isoform X1 [K04388; EC 2.7.11.30]
  GHR (100546929): growth hormone receptor [K05080]
  TNFRSF13C (100547247): tumor necrosis factor receptor superfamily member 13C isoform X1 [K05151]
  LOC100547361 (100547361): interleukin-17F-like [K05494]
  IL21R (100547386): interleukin-21 receptor isoform X1 [K05075]
  IL17RA (100547615): interleukin-17 receptor A [K05164]
  100547769: interleukin-15 receptor subunit alpha-like [K05068]
  CNTF (100547985): ciliary neurotrophic factor [K05420]
  GDF2 (100547990): growth/differentiation factor 2 [K05503]
  GDF1 (100548010): embryonic growth/differentiation factor 1 [K05495]
  GDF10 (100548143): growth/differentiation factor 10 [K22674]
  GDF9 (100548155): growth/differentiation factor 9 [K22673]
  ACVR1C (100548397): activin receptor type-1C [K13568; EC 2.7.11.30]
  TNFRSF19 (100548428): tumor necrosis factor receptor superfamily member 19 [K05155]
  IL6 (100548599): interleukin-6 [K05405]
  LOC100548721 (100548721): C-C motif chemokine 3 [K05514]
  CX3CL1 (100548813): fractalkine isoform X1 [K05508]
  ACVRL1 (100548990): serine/threonine-protein kinase receptor R3 [K13594; EC 2.7.11.30]
  IL1RAP (100549067): interleukin-1 receptor accessory protein isoform X2 [K04723]
  CSF1 (100549089): macrophage colony-stimulating factor 1 [K05453]
  TGFB2 (100549559): transforming growth factor beta-2 proprotein [K13376]
  CXCL12 (100549677): stromal cell-derived factor 1 [K10031]
  100549829: TGF-beta receptor type-2-like isoform X1 [K04388; EC 2.7.11.30]
  CSF1R (100549842): macrophage colony-stimulating factor 1 receptor [K05090; EC 2.7.10.1]
  IL11RA (100549907): interleukin-11 receptor subunit alpha isoform X1 [K05056]
  BMP2 (100549917): bone morphogenetic protein 2 [K21283]
  CCL19 (100550061): C-C motif chemokine 19 isoform X2 [K05512]
  LOC100550136 (100550136): interferon lambda-3 [K22669]
  FAS (100550139): tumor necrosis factor receptor superfamily member 6 isoform X1 [K04390]
  EDA2R (100550140): tumor necrosis factor receptor superfamily member 27 [K05163]
  TNFSF10 (100550143): tumor necrosis factor ligand superfamily member 10 [K04721]
  GDF5 (100550309): LOW QUALITY PROTEIN: growth/differentiation factor 5 [K04664]
  IL6ST (100550313): interleukin-6 receptor subunit beta-like [K05060]
  TNFRSF25 (100550628): tumor necrosis factor receptor superfamily member 25 isoform X1 [K05160]
  IFNGR1 (100550637): interferon gamma receptor 1 [K05132]
  IL21 (100550694): interleukin-21 [K05434]
  BMP8A (100550777): bone morphogenetic protein 8A [K16622]
  TNFSF13B (100550834): tumor necrosis factor ligand superfamily member 13B [K05476]
  IL20RA (100550945): interleukin-20 receptor subunit alpha isoform X1 [K05136]
  TNFRSF21 (100551045): tumor necrosis factor receptor superfamily member 21 [K05157]
  BMP10 (100551080): bone morphogenetic protein 10 [K22670]
  GDF11 (100551086): growth/differentiation factor 11 [K22679]
  IL20RB (100551227): interleukin-20 receptor subunit beta [K05137]
  FASLG (100551315): tumor necrosis factor ligand superfamily member 6 [K04389]
  BMPR2 (100551416): bone morphogenetic protein receptor type-2 [K04671; EC 2.7.11.30]
  RELT (104909443): tumor necrosis factor receptor superfamily member 19L [K05156]
  IL26 (104909985): interleukin-26 [K05446]
  GDF7 (104910029): growth/differentiation factor 7 [K20013]
  IL15RA (104910273): interleukin-15 receptor subunit alpha [K05074]
  LOC104910575 (104910575): interleukin-8-like [K10032]
  IL2RB (104911125): interleukin-2 receptor subunit beta [K05069]
  LOC104911311 (104911311): cytokine receptor common subunit beta-like [K04738]
  104911312: cytokine receptor common subunit beta-like [K04738]
  ACKR4 (104911544): atypical chemokine receptor 4 [K04186]
  LOC104911548 (104911548): LOW QUALITY PROTEIN: C-C chemokine receptor type 8-like [K04183]
  CCR9 (104911551): C-C chemokine receptor type 9 [K04184]
  INHBB (104911792): inhibin beta B chain [K22687]
  LOC104911967 (104911967): bone morphogenetic protein 7-like isoform X1 [K21283]
  IL2RG (104912104): cytokine receptor common subunit gamma isoform X1 [K05070]
  IL13RA1 (104912206): interleukin-13 receptor subunit alpha-1 [K05076]
  TNFSF4 (104912333): tumor necrosis factor ligand superfamily member 4 [K05469]
  IL23R (104912413): interleukin 23 receptor [K05065]
  CCL17 (104912975): C-C motif chemokine 17 [K21083]
  IL5RA (104913203): interleukin-5 receptor subunit alpha [K05067]
  104913392: interleukin-9 receptor-like [K05073]
  LIF (104913573): leukemia inhibitory factor [K05419]
  CD40 (104914080): tumor necrosis factor receptor superfamily member 5 isoform X1 [K03160]
  TNFRSF9 (104914113): tumor necrosis factor receptor superfamily member 9 [K05146]
  TNFRSF4 (104914137): tumor necrosis factor receptor superfamily member 4 [K05142]
  IFNLR1 (104914330): interferon lambda receptor 1 [K05140]
  LOC104914490 (104914490): interleukin-20-like [K22667]
  CCR10 (104914615): C-C chemokine receptor type 10 [K04185]
  AMH (104914668): LOW QUALITY PROTEIN: muellerian-inhibiting factor [K04665]
  GDF15 (104914723): growth/differentiation factor 15 [K05504]
  CNTFR (104914777): LOW QUALITY PROTEIN: ciliary neurotrophic factor receptor subunit alpha [K05059]
  CCL21 (104914778): C-C motif chemokine 21 [K16062]
  LOC104914848 (104914848): oncostatin M receptor [K05057]
  104914894: interleukin 31 receptor subunit alpha [K22630]
  IL31RA (104914896): interleukin-31 receptor subunit alpha [K22630]
  LOC104915046 (104915046): interferon alpha-7-like [K05414]
  IL12RB1 (104915407): LOW QUALITY PROTEIN: interleukin-12 receptor subunit beta-1-like [K05063]
  104915450: ciliary neurotrophic factor [K05420]
  IL17RC (104915962): interleukin-17 receptor C [K05166]
  CRLF2 (104916097): cytokine receptor-like factor 2 [K05078]
  104916148: granulocyte-macrophage colony-stimulating factor receptor subunit alpha-like [K05066]
  IL23A (104916176): interleukin-23 subunit alpha [K05426]
  104916413: granulocyte-macrophage colony-stimulating factor receptor subunit alpha-like [K05066]
  LOC104916799 (104916799): cytokine receptor common subunit beta-like [K04738]
  LOC104916891 (104916891): LOW QUALITY PROTEIN: interleukin-36 receptor antagonist protein-like [K05483]
  IL18RAP (104916911): interleukin-18 receptor accessory protein [K05174]
  IL6R (104917170): interleukin-6 receptor subunit alpha [K05055]
  TNFSF11 (104917524): tumor necrosis factor ligand superfamily member 11 [K05473]
  LOC109363864 (109363864): interferon type B-like [K05415]
  109364721: transforming growth factor beta-3 [K13377]
  LOC109367188 (109367188): C-X-C motif chemokine 13-like [K10032]
  LOC109367190 (109367190): C-X-C motif chemokine 13-like [K10032]
  ACVR1B (116217774): activin receptor type-1B [K13567; EC 2.7.11.30]
  TNFRSF10B (664712): tumor necrosis factor receptor superfamily, member 10b precursor [K04722]
